A KEGG organism pathway
Organism: Vibrio campbellii ATCC BAA-1116 (Prokaryotes > Bacteria > other Gammaproteobacteria > Vibrio)
Genes are placed on KEGG's reference pathway by orthology. The organism may not use every step.

## Reaction sequence 1
(1) Tetrahydrofolate <=> 5,10-Methylenetetrahydrofolate. 5,10-Methylenetetrahydrofolate + Glycine + H2O <=> Tetrahydrofolate + L-Serine (R00945, EC 2.1.2.1). Catalysed by glycine hydroxymethyltransferase: VIBHAR_01208, VIBHAR_05971.
(2) 5,10-Methylenetetrahydrofolate <=> 5,10-Methenyltetrahydrofolate. 5,10-Methylenetetrahydrofolate + NADP+ <=> 5,10-Methenyltetrahydrofolate + NADPH (R01220, EC 1.5.1.5). Catalysed by methylenetetrahydrofolate dehydrogenase (NADP+) / methenyltetrahydrofolate cyclohydrolase: VIBHAR_01391.
(3) 5,10-Methenyltetrahydrofolate <=> 10-Formyltetrahydrofolate. 5,10-Methenyltetrahydrofolate + H2O <=> 10-Formyltetrahydrofolate + H+ (R01655, EC 3.5.4.9). Catalysed by methylenetetrahydrofolate dehydrogenase (NADP+) / methenyltetrahydrofolate cyclohydrolase: VIBHAR_01391.
(4) 10-Formyltetrahydrofolate <=> Tetrahydrofolate. Tetrahydrofolate + Formate + ATP <=> ADP + Orthophosphate + 10-Formyltetrahydrofolate (R00943, EC 6.3.4.3). Catalysed by formate--tetrahydrofolate ligase: VIBHAR_05943.

## Reaction sequence 2
(1) Choline => Betaine aldehyde. Choline + Acceptor <=> Betaine aldehyde + Reduced acceptor (R01025, EC 1.1.99.1). Catalysed by choline dehydrogenase: VIBHAR_06179.
(2) Betaine aldehyde => Betaine. Betaine aldehyde + NAD+ + H2O <=> Betaine + NADH + 2 H+ (R02565, EC 1.2.1.8). Catalysed by betaine-aldehyde dehydrogenase: VIBHAR_06180. Alternatively: Betaine aldehyde + NADP+ + H2O <=> Betaine + NADPH + 2 H+ (R02566, EC 1.2.1.8). Catalysed by betaine-aldehyde dehydrogenase: VIBHAR_06180.

## Further reactions
* L-Methionine => S-Adenosyl-L-methionine. Orthophosphate + Diphosphate + S-Adenosyl-L-methionine <=> ATP + L-Methionine + H2O (R00177, EC 2.5.1.6). Catalysed by S-adenosylmethionine synthetase: VIBHAR_03568.
* 5-Methyltetrahydrofolate <=> Tetrahydrofolate. 5-Methyltetrahydrofolate + L-Homocysteine <=> Tetrahydrofolate + L-Methionine (R00946, EC 2.1.1.13). Catalysed by 5-methyltetrahydrofolate--homocysteine methyltransferase: VIBHAR_03712.
* Tetrahydrofolate <=> 5,10-Methylenetetrahydrofolate. [Protein]-S8-aminomethyldihydrolipoyllysine + Tetrahydrofolate <=> Dihydrolipoylprotein + 5,10-Methylenetetrahydrofolate + Ammonia (R04125, EC 2.1.2.10). Catalysed by glycine cleavage system T protein (aminomethyltransferase): VIBHAR_05968.
* 5,10-Methylenetetrahydrofolate <=> Dihydrofolate. dUMP + 5,10-Methylenetetrahydrofolate <=> Dihydrofolate + dTMP (R02101, EC 2.1.1.45). Catalysed by thymidylate synthase: VIBHAR_00971.
* Dihydrofolate <=> Tetrahydrofolate. Tetrahydrofolate + NAD+ <=> Dihydrofolate + NADH + H+ (R00936, EC 1.5.1.3). Catalysed by dihydrofolate reductase: VIBHAR_00805.
* Dihydrofolate <=> Tetrahydrofolate. Tetrahydrofolate + NADP+ <=> Dihydrofolate + NADPH + H+ (R00939, EC 1.5.1.3). Catalysed by dihydrofolate reductase: VIBHAR_00805.
* 5,10-Methylenetetrahydrofolate => 5-Methyltetrahydrofolate. 5-Methyltetrahydrofolate + NAD+ <=> 5,10-Methylenetetrahydrofolate + NADH + H+ (R07168, EC 1.5.1.54). Catalysed by methylenetetrahydrofolate reductase (NADH): VIBHAR_00047.
* 5,10-Methenyltetrahydrofolate => Folinic acid. Folinic acid <=> 5,10-Methenyltetrahydrofolate + H2O (R02300, EC 2.1.2.10). Catalysed by glycine cleavage system T protein (aminomethyltransferase): VIBHAR_05968.
* Folinic acid => 5,10-Methenyltetrahydrofolate. ATP + Folinic acid + H+ <=> ADP + Orthophosphate + 5,10-Methenyltetrahydrofolate (R02301, EC 6.3.3.2). Catalysed by 5-formyltetrahydrofolate cyclo-ligase: VIBHAR_03554.
* 5,10-Methenyltetrahydrofolate => Tetrahydrofolate. 5'-Phosphoribosylglycinamide + 5,10-Methenyltetrahydrofolate + H2O <=> 5'-Phosphoribosyl-N-formylglycinamide + Tetrahydrofolate (R04326, EC 2.1.2.2). Catalysed by phosphoribosylglycinamide formyltransferase 1: VIBHAR_03201.
* 10-Formyltetrahydrofolate => Tetrahydrofolate. 10-Formyltetrahydrofolate + H2O <=> Formate + Tetrahydrofolate (R00944, EC 3.5.1.10). Catalysed by formyltetrahydrofolate deformylase: VIBHAR_01373.
* 10-Formyltetrahydrofolate <=> Tetrahydrofolate. 10-Formyltetrahydrofolate + 5'-Phosphoribosylglycinamide <=> Tetrahydrofolate + 5'-Phosphoribosyl-N-formylglycinamide (R04325, EC 2.1.2.2). Catalysed by phosphoribosylglycinamide formyltransferase 1: VIBHAR_03201.
* 10-Formyltetrahydrofolate <=> Tetrahydrofolate. 10-Formyltetrahydrofolate + 1-(5'-Phosphoribosyl)-5-amino-4-imidazolecarboxamide <=> Tetrahydrofolate + 1-(5'-Phosphoribosyl)-5-formamido-4-imidazolecarboxamide (R04560, EC 2.1.2.3). Catalysed by phosphoribosylaminoimidazolecarboxamide formyltransferase / IMP cyclohydrolase: VIBHAR_00210.
* Folate => Tetrahydrofolate. Tetrahydrofolate + 2 NAD+ <=> Folate + 2 NADH + 2 H+ (R00937, EC 1.5.1.3). Catalysed by dihydrofolate reductase: VIBHAR_00805.
* Folate => Tetrahydrofolate. Tetrahydrofolate + 2 NADP+ <=> Folate + 2 NADPH + 2 H+ (R00940, EC 1.5.1.3). Catalysed by dihydrofolate reductase: VIBHAR_00805.
* Folate <=> Dihydrofolate. Dihydrofolate + NAD+ <=> Folate + NADH + H+ (R02235, EC 1.5.1.3). Catalysed by dihydrofolate reductase: VIBHAR_00805.
* Folate <=> Dihydrofolate. Dihydrofolate + NADP+ <=> Folate + NADPH + H+ (R02236, EC 1.5.1.3). Catalysed by dihydrofolate reductase: VIBHAR_00805.

## Other genes on the map
* VIBHAR_05973: hypothetical protein [K00281; EC 1.4.4.2]
* VIBHAR_00037: hypothetical protein [K00382; EC 1.8.1.4]
* VIBHAR_03462: hypothetical protein [K00382; EC 1.8.1.4]
* VIBHAR_05972: hypothetical protein [K02437]

The pathway described above: One carbon pool by folate - Vibrio campbellii ATCC BAA-1116
KEGG pathway vha00670
Class: Metabolism > Metabolism of cofactors and vitamins

## Modules complete in this genome
* Tetrahydrofolate biosynthesis, GTP => THF (M00126)
* C1-unit interconversion, prokaryotes (M00140)
* Betaine biosynthesis, choline => betaine (M00555)
* Glycine cleavage system (M00621)
